# Phytohormone action > brassinosteroid > perception and signal transduction > receptor complex > signalling protein kinase (BSK)

Organism: Pisum sativum
Source: MapMan bin assignment (PLAZA 5.0)

Genes assigned to this bin (7):
Psat2g001560, Psat3g109960, Psat4g078520, Psat4g155160, Psat7g033560, Psat7g212040, Psat7g240280

Identifier: 11.3.2.1.4
Parent bin: Phytohormone action > brassinosteroid > perception and signal transduction > receptor complex
